XMP biosynthesis via de novo pathway in Mycolicibacterium agri

Class: Purine metabolism. Proteins placed by automatic annotation (unreviewed entries).

Sub-pathway: XMP from IMP
Step 1 of 1: IMP dehydrogenase (EC 1.1.1.205). Genes: guaB (CQY20_29890, A0A2A7MQJ0)
  IMP + NAD(+) + H2O = XMP + NADH + H(+) [RHEA:11708]
